Gibberellin signaling

Organism: Salvia hispanica
Source: Plant Reactome R-SHI-5679411; GO: gibberellin mediated signaling pathway (GO:0010476)

Inferred computationally, by protein orthology, from the curated rice pathway; names of forms and residue numbers follow that pathway's proteins.

Parent pathway: Hormone signaling, transport, and metabolism

Steps (the source gives no order; links and order are inferred where one step's product is used by another):

Step 1. GID1 binds GA4
Inputs: GA4 [cytosol] + Homologues of GID1 (LOC_Os05g33730) [cytosol]
Outputs: GA-GID1 complex [nucleoplasm]
Where:
  GA4 = gibberellin A4
  Homologues of GID1 (LOC_Os05g33730) = any of g39983, g9613, g45976, g47553
  GA-GID1 complex = complex of GA4, Homologues of GID1 (LOC_Os05g33730)
Leads to: step 3, step 2

Step 2. Transport of GA-GID1 complex to nucleus
Inputs: GA-GID1 complex
Outputs: GA-GID1 complex
Compartment: nucleoplasm
Leads to: step 3

Step 3. GA-GID1 complex binds SLR1/DELLA like
Inputs: GA-GID1 complex + g17345
Outputs: GID1-GA-DELLA complex
Compartment: nucleoplasm
Where:
  GID1-GA-DELLA complex = complex of GA-GID1 complex, g17345

Step 4. GID1-GA-DELLA/SLR1/GID2 polyubiquitination and degradation
Inputs: GID1-GA-DELLA/SLR1/ GID2 [nucleoplasm]
Outputs: polyubquitination and proteosomal degradation of DELLA/SLR1
Where:
  GID1-GA-DELLA/SLR1/ GID2 = complex of GID1-GA-DELLA complex, Ghost homologue of GID 2 (LOC_Os02g36974)

Step 5. IDD-like-regulated transcription
Inputs: IDD like
Outputs: IDD induced transcription
Compartment: nucleoplasm
Activated by: g17345
Where:
  IDD like = any of Homologues of IDD like (LOC_Os01g09850), Homologues of IDD like (LOC_Os01g14010), Homologues of IDD like (LOC_Os08g36390), g18893
  Homologues of IDD like (LOC_Os01g09850) = any of g38169, g35655
  Homologues of IDD like (LOC_Os01g14010) = any of g32929, g42431
  Homologues of IDD like (LOC_Os08g36390) = any of g43526, g43144, g32773

Step 6. JAZ induced repression of Jasmonic acid responsive transcription
Inputs: JAZ1 like [nucleoplasm]
Outputs: JAZ induced repression of Jasmonic acid responsive transcription
Where:
  JAZ1 like = any of Homologues of JAZ1 like (LOC_Os03g28940), Homologues of JAZ1 like (LOC_Os07g42370)
  Homologues of JAZ1 like (LOC_Os03g28940) = any of g45397, g18513, g28504, g14260
  Homologues of JAZ1 like (LOC_Os07g42370) = any of g41496, g41926

Step 7. BZR/BES-regulated transcription
Inputs: BZR/BES
Outputs: BZR regulated transcription
Compartment: nucleoplasm
Inhibited by: g17345
Where:
  BZR/BES = any of g14568, Homologues of BZR1 (LOC_Os01g10610)
  Homologues of BZR1 (LOC_Os01g10610) = any of g34549, g11426

Genes (22): g11426, g14260, g14568, g17345, g18513, g18893, g28504, g32773, g32929, g34549, g35655, g38169, g39983, g41496, g41926, g42431, g43144, g43526, g45397, g45976, g47553, g9613